Organism: Dioscorea dumetorum
Source: MapMan bin assignment (PLAZA 5.0)

Genes assigned to this bin (3):
- DDU205G0010
- DDU273G0098
- DDU469G0189

MapMan bin: Amino acid metabolism > biosynthesis > aspartate family > aspartate-derived amino acids > aspartate kinase
Identifier: 4.1.2.2.1
Parent bin: Amino acid metabolism > biosynthesis > aspartate family > aspartate-derived amino acids
